7,8-dihydroneopterin triphosphate biosynthesis in Candidatus Kinetoplastidibacterium crithidiae TCC036E

Class: Cofactor biosynthesis. Proteins placed by automatic annotation (unreviewed entries).

Sub-pathway: 7,8-dihydroneopterin triphosphate from GTP
Step 1 of 1: GTP cyclohydrolase I (EC 3.5.4.16). Genes: folE2 (CDEE_0649, M1L4P5)
  GTP + H2O = 7,8-dihydroneopterin 3'-triphosphate + formate + H(+) [RHEA:17473]
